A KEGG organism pathway
Organism: Fictibacillus enclensis (Prokaryotes > Bacteria > Bacilli > Fictibacillus)
Derived from the reference map by orthology, which does not show that the pathway is active here.
Only part of this genome's gene assignments is listed here.

[Reactions]
* Succinate + Quinone => Fumarate + Hydroquinone. Quinone + Succinate <=> Hydroquinone + Fumarate (R02164, EC 1.3.5.1). Catalysed by succinate dehydrogenase flavoprotein subunit: sdhA (QNH15_17185); succinate dehydrogenase iron-sulfur subunit: sdhB (QNH15_17180).
* Ubiquinone + NADH + H+ => Ubiquinol + NAD+. Ubiquinone + NADH + H+ + 4 H+ <=> Ubiquinol + NAD+ + 4 H+ (R11945, EC 7.1.1.2). Catalysed by NADH-quinone oxidoreductase subunit D: QNH15_24960; NADH-quinone oxidoreductase subunit H: nuoH (QNH15_24955); NADH-quinone oxidoreductase subunit I: nuoI (QNH15_24950); NADH-quinone oxidoreductase subunit K: nuoK (QNH15_24940); NADH-quinone oxidoreductase subunit L: nuoL (QNH15_24935); NADH-quinone oxidoreductase subunit N: nuoN (QNH15_24925).

[Other genes on the map]
* QNH15_17315: cytochrome ubiquinol oxidase subunit I [K00425; EC 7.1.1.7]
* QNH15_17320: cytochrome d ubiquinol oxidase subunit II [K00426; EC 7.1.1.7]
* atpB (QNH15_25045): F0F1 ATP synthase subunit A [K02108]
* atpF (QNH15_25035): F-type H+-transporting ATPase subunit b [K02109]
* atpE (QNH15_25040): F-type H+-transporting ATPase subunit c [K02110]
* atpA (QNH15_25025): F-type H+/Na+-transporting ATPase subunit alpha [K02111; EC 7.1.2.2, 7.2.2.1]
* atpD (QNH15_25015): F-type H+/Na+-transporting ATPase subunit beta [K02112; EC 7.1.2.2, 7.2.2.1]
* QNH15_25010: F0F1 ATP synthase subunit epsilon [K02114]
* atpG (QNH15_25020): F-type H+-transporting ATPase subunit gamma [K02115]
* cyoE (QNH15_05960): heme o synthase [K02257; EC 2.5.1.141]
* cyoE (QNH15_10435): heme o synthase [K02257; EC 2.5.1.141]
* ctaD (QNH15_10445): cytochrome c oxidase subunit I [K02274; EC 7.1.1.9]
* coxB (QNH15_10440): cytochrome c oxidase subunit II [K02275; EC 7.1.1.9]
* coxB (QNH15_24495): cytochrome c oxidase subunit II [K02275; EC 7.1.1.9]
* QNH15_24505: cytochrome c oxidase subunit 3 [K02299]
* cyoD (QNH15_21490): cytochrome o ubiquinol oxidase subunit IV [K02300]
* qoxC (QNH15_25670): cytochrome aa3-600 menaquinol oxidase subunit III [K02828; EC 7.1.1.5]
* qoxD (QNH15_25665): cytochrome aa3-600 menaquinol oxidase subunit IV [K02829; EC 7.1.1.5]
* QNH15_14285: cytochrome b6 [K03887; EC 7.1.1.8]
* ppaX (QNH15_21280): pyrophosphatase PpaX [K06019; EC 3.6.1.1]

This pathway is Oxidative phosphorylation - Fictibacillus enclensis.
KEGG pathway fec00190
Class: Metabolism > Energy metabolism

[Modules complete in this genome]
* Cytochrome bc1 complex respiratory unit (M00151)
* Cytochrome c oxidase, prokaryotes (M00155)
* Cytochrome aa3-600 menaquinol oxidase (M00416)
* F-type ATPase, prokaryotes and chloroplasts (M00157)
